Pathway: Purine metabolism - Borreliella carolinensis
KEGG pathway bcaz00230
Organism: Borreliella carolinensis (Prokaryotes > Bacteria > Spirochaetota > Borreliella)
The steps and any description are KEGG's general ones. This genome's genes are matched to them by orthology.
Class: Metabolism > Nucleotide metabolism

Guanine ribonucleotide biosynthesis, IMP => GDP,GTP (module M00050, partly present):
1. IMP => Xanthosine 5'-phosphate. IMP + NAD+ + H2O <=> Xanthosine 5'-phosphate + NADH + H+ (R01130, EC 1.1.1.205). Catalysed by IMP dehydrogenase: QIA18_04720.
2. Xanthosine 5'-phosphate => GMP. ATP + Xanthosine 5'-phosphate + Ammonia <=> AMP + Diphosphate + GMP (R01230, EC 6.3.5.2). Catalysed by GMP synthase (glutamine-hydrolysing): guaA (QIA18_04725). Alternatively: ATP + Xanthosine 5'-phosphate + L-Glutamine + H2O <=> AMP + Diphosphate + GMP + L-Glutamate (R01231, EC 6.3.5.2). Catalysed by GMP synthase (glutamine-hydrolysing): guaA.
3. GMP <=> GDP. Reaction R00332. No gene is listed for this step.
4. GDP <=> GTP. ATP + GDP <=> ADP + GTP (R00330, EC 2.7.4.6). Catalysed by nucleoside-diphosphate kinase: QIA18_02630.

Adenine ribonucleotide biosynthesis, IMP => ADP,ATP (module M00049, partly present):
1. IMP => N6-(1,2-Dicarboxyethyl)-AMP. Reaction R01135. No gene is listed for this step.
2. N6-(1,2-Dicarboxyethyl)-AMP => AMP. Reaction R01083. No gene is listed for this step.
3. AMP <=> ADP. ATP + AMP <=> 2 ADP (R00127, EC 2.7.4.3). Catalysed by adenylate kinase: QIA18_02360.
4. ADP <=> ATP. ATP + NDP <=> ADP + Nucleoside triphosphate (R00331, EC 2.7.4.6). Catalysed by nucleoside-diphosphate kinase: QIA18_02630.

Further reactions:
- Adenosine => Inosine. Adenosine + H2O <=> Inosine + Ammonia (R01560, EC 3.5.4.4). Catalysed by purine-nucleoside/S-methyl-5'-thioadenosine phosphorylase / adenosine deaminase: pgeF (QIA18_02650).
- Inosine <=> Hypoxanthine. Inosine + Orthophosphate <=> Hypoxanthine + alpha-D-Ribose 1-phosphate (R01863, EC 2.4.2.1). Catalysed by purine-nucleoside/S-methyl-5'-thioadenosine phosphorylase / adenosine deaminase: pgeF.
- Guanosine <=> Guanine. Guanosine + Orthophosphate <=> Guanine + alpha-D-Ribose 1-phosphate (R02147, EC 2.4.2.1). Catalysed by purine-nucleoside/S-methyl-5'-thioadenosine phosphorylase / adenosine deaminase: pgeF.
- D-Ribose 5-phosphate => 5-Phospho-alpha-D-ribose 1-diphosphate. ATP + D-Ribose 5-phosphate <=> AMP + 5-Phospho-alpha-D-ribose 1-diphosphate (R01049, EC 2.7.6.1). Catalysed by ribose-phosphate pyrophosphokinase: QIA18_03005.
- 1-(5'-Phosphoribosyl)-5-amino-4-imidazolecarboxamide <=> 5-Amino-4-imidazolecarboxyamide. 1-(5'-Phosphoribosyl)-5-amino-4-imidazolecarboxamide + Diphosphate <=> 5-Amino-4-imidazolecarboxyamide + 5-Phospho-alpha-D-ribose 1-diphosphate (R04378, EC 2.4.2.7). Catalysed by adenine phosphoribosyltransferase: QIA18_04220.
- Adenine => Hypoxanthine. Adenine + H2O <=> Hypoxanthine + Ammonia (R01244, EC 3.5.4.2). Catalysed by adenine deaminase: ade (QIA18_05045).
- dAMP <=> dADP. ATP + dAMP <=> ADP + dADP (R01547, EC 2.7.4.3). Catalysed by adenylate kinase: QIA18_02360.
- dADP <=> dATP. ATP + dADP <=> ADP + dATP (R01137, EC 2.7.4.6). Catalysed by nucleoside-diphosphate kinase: QIA18_02630.
- AMP <=> Adenine. AMP + Diphosphate <=> Adenine + 5-Phospho-alpha-D-ribose 1-diphosphate (R00190, EC 2.4.2.7). Catalysed by adenine phosphoribosyltransferase: QIA18_04220.
- Adenosine <=> Adenine. Adenosine + Orthophosphate <=> Adenine + alpha-D-Ribose 1-phosphate (R01561, EC 2.4.2.1). Catalysed by purine-nucleoside/S-methyl-5'-thioadenosine phosphorylase / adenosine deaminase: pgeF.
- ATP => 3',5'-Cyclic AMP. ATP <=> 3',5'-Cyclic AMP + Diphosphate (R00089, EC 4.6.1.1). Catalysed by adenylate cyclase, class 2: cyaB (QIA18_03945).
- dGDP <=> dGTP. ATP + dGDP <=> ADP + dGTP (R01857, EC 2.7.4.6). Catalysed by nucleoside-diphosphate kinase: QIA18_02630.
- dGTP => dGMP. dGTP + H2O <=> dGMP + Diphosphate (R01855, EC 3.6.1.-). Catalysed by XTP/dITP diphosphohydrolase: rdgB (QIA18_01530).
- dZDP => dZTP. dZDP + ATP <=> dZTP + ADP (R12853, EC 2.7.4.6). Catalysed by nucleoside-diphosphate kinase: QIA18_02630.
- GTP => Guanosine 3'-diphosphate 5'-triphosphate. ATP + GTP <=> AMP + Guanosine 3'-diphosphate 5'-triphosphate (R00429, EC 2.7.6.5). Catalysed by GTP diphosphokinase / guanosine-3',5'-bis(diphosphate) 3'-diphosphatase: spoT (QIA18_01275).
- Guanosine 3',5'-bis(diphosphate) <=> GDP. Guanosine 3',5'-bis(diphosphate) + H2O <=> GDP + Diphosphate (R00336, EC 3.1.7.2). Catalysed by GTP diphosphokinase / guanosine-3',5'-bis(diphosphate) 3'-diphosphatase: spoT.
- GTP => 3',5'-Cyclic GMP. GTP <=> 3',5'-Cyclic GMP + Diphosphate (R00434, EC 4.6.1.1). Catalysed by adenylate cyclase, class 2: cyaB.
- IDP <=> ITP. ATP + IDP <=> ADP + ITP (R00722, EC 2.7.4.6). Catalysed by nucleoside-diphosphate kinase: QIA18_02630.
- ITP => IMP. ITP + H2O <=> IMP + Diphosphate (R00720, EC 3.6.1.66). Catalysed by XTP/dITP diphosphohydrolase: rdgB.
- XTP => Xanthosine 5'-phosphate. XTP + H2O <=> Xanthosine 5'-phosphate + Diphosphate (R02720, EC 3.6.1.66). Catalysed by XTP/dITP diphosphohydrolase: rdgB.
- dIDP <=> dITP. ATP + dIDP <=> ADP + dITP (R03530, EC 2.7.4.6). Catalysed by nucleoside-diphosphate kinase: QIA18_02630.
- dITP => 2'-Deoxyinosine 5'-phosphate. dITP + H2O <=> 2'-Deoxyinosine 5'-phosphate + Diphosphate (R03531, EC 3.6.1.66). Catalysed by XTP/dITP diphosphohydrolase: rdgB.
- 2',3'-Cyclic AMP => 3'-AMP. 2',3'-Cyclic AMP + H2O <=> 3'-AMP (R03537, EC 3.1.4.16). Catalysed by 2',3'-cyclic-nucleotide 2'-phosphodiesterase: QIA18_02830.
- 2',3'-Cyclic GMP => Guanosine 3'-phosphate. 2',3'-Cyclic GMP + H2O <=> Guanosine 3'-phosphate (R05135, EC 3.1.4.16). Catalysed by 2',3'-cyclic-nucleotide 2'-phosphodiesterase: QIA18_02830.

Modules complete in this genome:
- PRPP biosynthesis, ribose-5P => PRPP (M00005)
